AMP biosynthesis via salvage pathway in Facklamia miroungae

Class: Purine metabolism. Proteins placed by automatic annotation (unreviewed entries).

Sub-pathway: AMP from ADP
Step 1 of 1: adenylate kinase (EC 2.7.4.3). Genes: adk (SAMN05421791_10385, A0A1G7RLB7)
  AMP + ATP = 2 ADP [RHEA:12973]

Sub-pathway: AMP from adenine
Step 1 of 1: adenine phosphoribosyltransferase (EC 2.4.2.7). Genes: apt (SAMN05421791_102316, A0A1G7R269)
  AMP + diphosphate = 5-phospho-alpha-D-ribose 1-diphosphate + adenine [RHEA:16609]
